3',5'-cyclic AMP degradation in Chelydra serpentina

Class: Purine metabolism. Proteins placed by automatic annotation (unreviewed entries).

Sub-pathway: AMP from 3',5'-cyclic AMP
Step 1 of 1: 3',5'-cyclic-AMP phosphodiesterase (EC 3.1.4.53). Genes: ENSCSRG00000001310.1 (A0A8C3RQ26), ENSCSRG00000003180.1 (A0A8C3RWI2), ENSCSRG00000015083.1 (A0A8C3SUE2), ENSCSRG00000015125.1 (A0A8C3SUG1), ENSCSRG00000018866.1 (A0A8C3TA91), ENSCSRG00000001323.1 (A0A8C3TAB5), ENSCSRG00000006127.1 (A0A8C3XLK4)
  3',5'-cyclic AMP + H2O = AMP + H(+) [RHEA:25277]

Not placed at a step:
Other members. Genes: ENSCSRG00000001986.1 (A0A8C3RSN1)
